Solute transport > carrier-mediated transport > CDF superfamily
Tripterygium wilfordii, MapMan bin assignment (PLAZA 5.0)

Identifier: 24.2.9
Parent bin: Solute transport > carrier-mediated transport
Child terms with annotated genes: Solute transport > carrier-mediated transport > CDF superfamily > CaCA family (16); Solute transport > carrier-mediated transport > CDF superfamily > CDF family (16)

Solute transport > carrier-mediated transport > CDF superfamily > CaCA family (16):
TWI74G1548, TWI14G1166, TWI38G0946, TWI59G0353, TWI60G0444, TWI39G0273, TWI77G0517, TWI56G1063, TWI59G0198, TWI60G0620, TWI31G0154, TWI23G0895, TWI32G1043, TWI38G1610, TWI36G0402, TWI75G0634

Solute transport > carrier-mediated transport > CDF superfamily > CDF family (16):
TWI12G1435, TWI14G0151, TWI14G0999, TWI15G0096, TWI15G0914, TWI31G0964, TWI34G0364, TWI38G1510, TWI53G1089, TWI56G0535, TWI59G0644, TWI60G0379, TWI60G1159, TWI63G1221, TWI75G0431, TWI81G0599
